7-cyano-7-deazaguanine biosynthesis in Rhodospirillum rubrum ATCC 11170

Class: Purine metabolism. Proteins placed by automatic annotation (unreviewed entries).

Member: 6-carboxytetrahydropterin synthase (EC 4.1.2.50). Genes: Rru_A1831 (Q2RTB4)
  7,8-dihydroneopterin 3'-triphosphate + H2O = 6-carboxy-5,6,7,8-tetrahydropterin + triphosphate + acetaldehyde + 2 H(+) [RHEA:27966]
